Pag.A02G001951.1.v3.1
Organism: Populus alba x Populus glandulosa

Ligands in cell-cell communication lists:
- Pag.A08G001129.2.v3.1: listed by PlantPhoneDB; from orthologs
- Pag.A08G001129.3.v3.1: listed by PlantPhoneDB; from orthologs
- Pag.B08G001074.4.v3.1: listed by PlantPhoneDB; from orthologs